Tricarboxylic acid cycle in Metallosphaera hakonensis JCM 8857 = DSM 7519

Class: Carbohydrate metabolism. Proteins placed by automatic annotation (unreviewed entries).

Sub-pathway: isocitrate from oxaloacetate
Step 1 of 2: citrate synthase (unknown stereospecificity) (EC 2.3.3.16); citrate (Si)-synthase (EC 2.3.3.1). Genes: DFR87_11115 (A0A2U9IVZ5), DFR87_05395 (A0A2U9IX61)
  oxaloacetate + acetyl-CoA + H2O = citrate + CoA + H(+) [RHEA:16845]

Sub-pathway: succinate from succinyl-CoA (ligase route)
Step 1 of 1: succinate--CoA ligase (ADP-forming) (EC 6.2.1.5); succinate--CoA ligase (GDP-forming) (EC 6.2.1.4). Genes: sucD (DFR87_10785, A0A2U9IVP9)
  succinate + ATP + CoA = succinyl-CoA + ADP + phosphate [RHEA:17661]
  GTP + succinate + CoA = succinyl-CoA + GDP + phosphate [RHEA:22120]
